A KEGG organism pathway
Organism: Jatrophihabitans sp. GAS493 (Prokaryotes > Bacteria > Actinomycetota > Jatrophihabitans)
Derived from the reference map by orthology, which does not show that the pathway is active here.
Only part of this genome's gene assignments is listed here.

[Reactions]
  1-Phosphatidyl-D-myo-inositol => Inositol 1-phosphate. 1-Phosphatidyl-D-myo-inositol + H2O <=> Inositol 1-phosphate + 1,2-Diacyl-sn-glycerol (R03332, EC 3.1.4.3). Catalysed by phospholipase C: SAMN05892883_1206.
  myo-Inositol <=> 2,4,6/3,5-Pentahydroxycyclohexanone. myo-Inositol + NAD+ <=> 2,4,6/3,5-Pentahydroxycyclohexanone + NADH + H+ (R01183, EC 1.1.1.18). Catalysed by myo-inositol 2-dehydrogenase / D-chiro-inositol 1-dehydrogenase: SAMN05892883_2961.
  1D-myo-Inositol 3-phosphate => 1-Phosphatidyl-1D-myo-inositol 3-phosphate. 1D-myo-Inositol 3-phosphate + CDP-diacylglycerol <=> 1-Phosphatidyl-1D-myo-inositol 3-phosphate + CMP (R13328, EC 2.7.8.-). Catalysed by phosphatidylinositol phosphate synthase: SAMN05892883_3459.
  1D-chiro-Inositol <=> 1-Keto-D-chiro-inositol. 1D-chiro-Inositol + NAD+ <=> 1-Keto-D-chiro-inositol + NADH + H+ (R09951, EC 1.1.1.369). Catalysed by myo-inositol 2-dehydrogenase / D-chiro-inositol 1-dehydrogenase: SAMN05892883_2961.

This pathway is Inositol phosphate metabolism - Jatrophihabitans sp. GAS493.
KEGG pathway jat00562
Class: Metabolism > Carbohydrate metabolism
